Organism: Rattus norvegicus

Receptors in cell-cell communication lists:
1. Fgfr1 (Fibroblast growth factor receptor 1): listed by ConnectomeDB2025; inferred from the human pair; PMID 10381577, 16597617
2. Fgfr2: listed by ConnectomeDB2025; inferred from the human pair; PMID 10381577, 16597617
3. Fgfr3: listed by ConnectomeDB2025; inferred from the human pair; PMID 16597617
4. Fgfr4 (Fibroblast growth factor receptor 4): listed by ConnectomeDB2025; inferred from the human pair; PMID 16597617

Ligand: Fgf17
Protein name: Fibroblast growth factor 17